Reactions with no subsystem in Knoellia aerolata DSM 18566
Subsystem of EMBL GEMs Knoellia aerolata DSM 18566, a genome-scale metabolic model of Knoellia aerolata DSM 18566. It holds 15 reactions and 9 genes.

reaction | equation | compartment | EC | gene rule | PMID
Arsenate reductase (thioredoxin) | Arsenate + Reduced thioredoxin => Arsenite + H2O + Oxidized thioredoxin | cytosol | 1.20.4.4 | WP_035939618.1 | -
3 hydroxyacyl CoA dehydratase  3 hydroxydodecanoyl CoA | (S)-3-Hydroxydodecanoyl-CoA <=> H2O + Trans Dodec 2 enoyl CoA | cytosol | - | WP_035934769.1 | -
Acetohydroxy acid isomeroreductase | (S)-2-Acetolactate + H+ + Nicotinamide adenine dinucleotide phosphate - reduced => (R)-2,3-Dihydroxy-3-methylbutanoate + Nicotinamide adenine dinucleotide phosphate | cytosol | 1.1.1.86 | WP_035932506.1 | -
3-ketoacyl-CoA thiolase | 3-Oxohexanoyl-CoA + Coenzyme A => Acetyl-CoA + Butanoyl-CoA | cytosol | 2.3.1.9 | WP_035938419.1 or WP_035938992.1 | -
Hydroxymethylglutaryl CoA synthase (ir) | Acetoacetyl-CoA + Acetyl-CoA + H2O => Coenzyme A + H+ + Hydroxymethylglutaryl CoA | cytosol | 2.3.3.10 | - | -
3-ketoacyl-CoA thiolase | 3-Oxooctanoyl-CoA + Coenzyme A => Acetyl-CoA + Hexanoyl-CoA (n-C6:0CoA) | cytosol | 2.3.1.9 | WP_035938419.1 or WP_035938992.1 | -
3-ketoacyl-CoA thiolase | 3-Oxodecanoyl-CoA + Coenzyme A => Acetyl-CoA + Octanoyl-CoA (n-C8:0CoA) | cytosol | 2.3.1.9 | WP_035938419.1 or WP_035938992.1 | -
3-ketoacyl-CoA thiolase | 3-Oxododecanoyl-CoA + Coenzyme A => Acetyl-CoA + Decanoyl-CoA (n-C10:0CoA) | cytosol | 2.3.1.9 | WP_035938419.1 or WP_035938992.1 | -
3-ketoacyl-CoA thiolase | 3-Oxotetradecanoyl-CoA + Coenzyme A => Acetyl-CoA + Dodecanoyl-CoA (n-C12:0CoA) | cytosol | 2.3.1.9 | WP_035938419.1 or WP_035938992.1 | -
3-ketoacyl-CoA thiolase | 3-Oxohexadecanoyl-CoA + Coenzyme A => Acetyl-CoA + Tetradecanoyl-CoA (n-C14:0CoA) | cytosol | 2.3.1.9 | WP_035938419.1 or WP_035938992.1 | -
Nicotinate phosphoribosyltransferase | Nicotinate D-ribonucleotide + Diphosphate <=> H+ + Nicotinate + 5-Phospho-alpha-D-ribose 1-diphosphate | cytosol | - | WP_035934819.1 | -
Phosphoglycerate kinase | 3-Phospho-D-glyceroyl phosphate + ADP <=> 3-Phospho-D-glycerate + ATP | cytosol | - | WP_035932186.1 | -
Phosphoglycerate mutase | 3-Phospho-D-glycerate <=> D-Glycerate 2-phosphate | cytosol | 5.4.2.12 | WP_084109209.1 | -
PPGKr | D-Glucose 6-phosphate + H2O => D-Glucose + Phosphate | cytosol | 3.1.3.9 | WP_035932692.1 | -
Biomass reaction | 0.000215957 10-Formyltetrahydrofolate + 0.497466 L-Alanine + 0.000215957 S-Adenosyl-L-methionine + 0.286451 L-Arginine + 0.233442 L-Asparagine + 0.233442 L-Aspartate + 52.4155 ATP + 0.00504062 Calcium + 0.00504062 Chloride + 0.000557809 Coenzyme A + 9.68419e-05 Co2+ + 0.129292 CTP + 0.000686609 Cu2+ + 0.0886878 L-Cysteine + 0.0253397 DATP + 0.0261638 DCTP + 0.0261638 DGTP + 0.0253397 DTTP + 0.000215957 Flavin adenine dinucleotide oxidized + 0.00650293 Fe2+ + 0.00756142 Fe3+ + 0.254849 L-Glutamine + 0.254849 L-Glutamate + 0.59329 Glycine + 0.208303 GTP + 47.0666 H2O + 0.0917461 L-Histidine + 0.281354 L-Isoleucine + 0.189029 Potassium + 0.436303 L-Leucine + 0.332324 L-Lysine + 0.148832 L-Methionine + 0.00840103 Magnesium + 0.000215957 5,10-Methylenetetrahydrofolate + 0.000669178 Mn2+ + 9.68419e-05 Menaquinol 8 + 0.00177318 Nicotinamide adenine dinucleotide + 0.000432883 Nicotinamide adenine dinucleotide phosphate + 0.179414 L-Phenylalanine + 0.214074 L-Proline + 0.000215957 Pyridoxal 5'-phosphate + 0.000215957 Riboflavin + 0.208977 L-Serine + 0.004201 Sulfate + 0.000215957 5,6,7,8-Tetrahydrofolate + 0.000215957 Thiamine diphosphate + 0.245675 L-Threonine + 0.0550478 L-Tryptophan + 0.133541 L-Tyrosine + 0.0968419 Undecaprenyl-diphospho-N-acetylmuramoyl-(N-acetylglucosamine)-L-ala-D-glu-meso-2,6-diaminopimeloyl-D-ala-D-ala + 0.139553 UTP + 0.409798 L-Valine + 0.000330231 Zinc => 52.2462 ADP + 52.2462 H+ + 52.242 Phosphate + 0.749462 Diphosphate | cytosol | - | - | -

Genes: WP_035939618.1, WP_035934769.1, WP_035932506.1, WP_035938419.1, WP_035938992.1, WP_035934819.1, WP_035932186.1, WP_084109209.1, WP_035932692.1